A KEGG organism pathway
Organism: Meleagris gallopavo (turkey) (Eukaryotes > Animals > Birds > Galliformes)
Derived from the reference map by orthology, which does not show that the pathway is active here.

Reaction sequence 1:
Step 1: L-Lysine => N6-(L-1,3-Dicarboxypropyl)-L-lysine. N6-(L-1,3-Dicarboxypropyl)-L-lysine + NADP+ + H2O <=> L-Lysine + 2-Oxoglutarate + NADPH + H+ (R00716, EC 1.5.1.8). Catalysed by alpha-aminoadipic semialdehyde synthase: AASS (100543809).
Step 2: N6-(L-1,3-Dicarboxypropyl)-L-lysine <=> L-2-Aminoadipate 6-semialdehyde. N6-(L-1,3-Dicarboxypropyl)-L-lysine + NAD+ + H2O <=> L-Glutamate + L-2-Aminoadipate 6-semialdehyde + NADH + H+ (R02313, EC 1.5.1.9). Catalysed by alpha-aminoadipic semialdehyde synthase: AASS.
Step 3: L-2-Aminoadipate 6-semialdehyde => L-2-Aminoadipate. L-2-Aminoadipate 6-semialdehyde + NAD+ + H2O <=> L-2-Aminoadipate + NADH + H+ (R03102, EC 1.2.1.31). Catalysed by aldehyde dehydrogenase family 7 member A1: ALDH7A1 (104915364). Alternatively: L-2-Aminoadipate 6-semialdehyde + NADP+ + H2O <=> L-2-Aminoadipate + NADPH + H+ (R03103, EC 1.2.1.31). Catalysed by aldehyde dehydrogenase family 7 member A1: ALDH7A1.
Step 4: L-2-Aminoadipate <=> 2-Oxoadipate. L-2-Aminoadipate + 2-Oxoglutarate <=> 2-Oxoadipate + L-Glutamate (R01939, EC 2.6.1.39). Catalysed by kynurenine/2-aminoadipate aminotransferase: AADAT (100539859).
Step 5: 2-Oxoadipate + Enzyme N6-(lipoyl)lysine => [Dihydrolipoyllysine-residue succinyltransferase] S-glutaryldihydrolipoyllysine. 2-Oxoadipate + Enzyme N6-(lipoyl)lysine <=> [Dihydrolipoyllysine-residue succinyltransferase] S-glutaryldihydrolipoyllysine + CO2 (R01940, EC 1.2.4.-). Catalysed by 2-oxoadipate dehydrogenase E1 component: DHTKD1 (100540782). Alternatively: 2-Oxoadipate + Thiamin diphosphate <=> 4-Carboxy-1-hydroxybutyryl-ThPP + CO2 (R13166, EC 1.2.4.-). Catalysed by 2-oxoadipate dehydrogenase E1 component: DHTKD1. Then: 4-Carboxy-1-hydroxybutyryl-ThPP + Enzyme N6-(lipoyl)lysine <=> [Dihydrolipoyllysine-residue succinyltransferase] S-glutaryldihydrolipoyllysine + Thiamin diphosphate (R13167, EC 1.2.4.-). Catalysed by 2-oxoadipate dehydrogenase E1 component: DHTKD1.
Step 6: [Dihydrolipoyllysine-residue succinyltransferase] S-glutaryldihydrolipoyllysine => Glutaryl-CoA. Glutaryl-CoA + Enzyme N6-(dihydrolipoyl)lysine <=> CoA + [Dihydrolipoyllysine-residue succinyltransferase] S-glutaryldihydrolipoyllysine (R02571, EC 2.3.1.61). Catalysed by 2-oxoglutarate dehydrogenase E2 component (dihydrolipoamide succinyltransferase): DLST (100542845).
* Alternative to steps 5-6: 2-Oxoadipate => Glutaryl-CoA. 2-Oxoadipate + CoA + NAD+ <=> Glutaryl-CoA + CO2 + NADH + H+ (R01933, EC 1.2.1.-). Catalysed by dihydrolipoyl dehydrogenase: DLD (100548628); 2-oxoglutarate dehydrogenase E2 component (dihydrolipoamide succinyltransferase): DLST; 2-oxoadipate dehydrogenase E1 component: DHTKD1.
Step 7: New starting compound: Enzyme N6-(dihydrolipoyl)lysine => Enzyme N6-(lipoyl)lysine. Enzyme N6-(dihydrolipoyl)lysine + NAD+ <=> Enzyme N6-(lipoyl)lysine + NADH + H+ (R07618, EC 1.8.1.4). Catalysed by dihydrolipoyl dehydrogenase: DLD.
Step 8: From the product of step 6: Glutaryl-CoA => Crotonoyl-CoA. Glutaryl-CoA + Electron-transferring flavoprotein <=> Crotonoyl-CoA + Reduced electron-transferring flavoprotein + CO2 (R02488, EC 1.3.8.6). Catalysed by glutaryl-CoA dehydrogenase: GCDH (104915954), 104916895.
Step 9: Crotonoyl-CoA => (S)-3-Hydroxybutanoyl-CoA. (S)-3-Hydroxybutanoyl-CoA <=> Crotonoyl-CoA + H2O (R03026, EC 4.2.1.17). Catalysed by enoyl-CoA hydratase: ECHS1 (100541406); enoyl-CoA hydratase / 3-hydroxyacyl-CoA dehydrogenase / 3,2-trans-enoyl-CoA isomerase: EHHADH (100551164); enoyl-CoA hydratase / long-chain 3-hydroxyacyl-CoA dehydrogenase: HADHA (100548080).
Step 10: (S)-3-Hydroxybutanoyl-CoA <=> Acetoacetyl-CoA. (S)-3-Hydroxybutanoyl-CoA + NAD+ <=> Acetoacetyl-CoA + NADH + H+ (R01975, EC 1.1.1.35). Catalysed by 3-hydroxyacyl-CoA dehydrogenase: HADH (100542994); enoyl-CoA hydratase / 3-hydroxyacyl-CoA dehydrogenase / 3,2-trans-enoyl-CoA isomerase: EHHADH.

Further reactions:
* Acetoacetyl-CoA => Acetyl-CoA. 2 Acetyl-CoA <=> CoA + Acetoacetyl-CoA (R00238, EC 2.3.1.9). Catalysed by acetyl-CoA C-acetyltransferase: ACAT2 (100550534), ACAT1 (109365384).
* L-Pipecolate => (S)-2,3,4,5-Tetrahydropyridine-2-carboxylate. L-Pipecolate + Oxygen <=> (S)-2,3,4,5-Tetrahydropyridine-2-carboxylate + Hydrogen peroxide (R02204, EC 1.5.3.7). Catalysed by sarcosine oxidase / L-pipecolate oxidase: PIPOX (100540414).
* Protein lysine => Procollagen 5-hydroxy-L-lysine. Protein lysine + 2-Oxoglutarate + Oxygen <=> Procollagen 5-hydroxy-L-lysine + Succinate + CO2 (R03376, EC 1.14.11.4). Catalysed by procollagen-lysine,2-oxoglutarate 5-dioxygenase 1: PLOD1 (100542606); procollagen-lysine,2-oxoglutarate 5-dioxygenase 2: PLOD2 (100544189).
* Procollagen 5-hydroxy-L-lysine => 5-(D-Galactosyloxy)-L-lysine-procollagen. UDP-alpha-D-galactose + Procollagen 5-hydroxy-L-lysine <=> UDP + 5-(D-Galactosyloxy)-L-lysine-procollagen (R03380, EC 2.4.1.50). Catalysed by collagen beta-1,O-galactosyltransferase: COLGALT2 (100540024), 100546534.
* L-Hydroxylysine => 5-Phosphooxy-L-lysine. GTP + L-Hydroxylysine <=> GDP + 5-Phosphooxy-L-lysine (R03378, EC 2.7.1.81). Catalysed by hydroxylysine kinase: HYKK (104912798).
* 5-Phosphooxy-L-lysine => L-2-Aminoadipate 6-semialdehyde. 5-Phosphooxy-L-lysine + H2O <=> L-2-Aminoadipate 6-semialdehyde + Ammonia + Orthophosphate (R10270, EC 4.2.3.134). Catalysed by 5-phosphonooxy-L-lysine phospho-lyase: PHYKPL (100538852).
* Protein lysine => Protein N6-methyl-L-lysine. Protein lysine + S-Adenosyl-L-methionine <=> Protein N6-methyl-L-lysine + S-Adenosyl-L-homocysteine (R03875, EC 2.1.1.354, 2.1.1.355, 2.1.1.356, 2.1.1.357, 2.1.1.359, 2.1.1.360, 2.1.1.361, 2.1.1.364, 2.1.1.367, 2.1.1.370, 2.1.1.371, 2.1.1.60). Catalysed by [histone H3]-lysine9 N-methyltransferase (ecotropic virus integration site 1 protein): MECOM (100541414); [histone H3]-lysine4 N-trimethyltransferase ASH1L: ASH1L (100539732); [histone H3]-lysine4 N-trimethyltransferase MLL1: KMT2A (100540662); [histone H3]-lysine4 N-trimethyltransferase MLL2: KMT2D (104915798); [histone H3]-lysine4 N-trimethyltransferase MLL3: KMT2C (100545169); [histone H3]-lysine4 N-trimethyltransferase MLL5: KMT2E (100545555); [histone H3]-lysine9 N-trimethyltransferase SUV39H: SUV39H2 (100539540), SUV39H1 (100548070), 104916314; [histone H3]-lysine9 N-trimethyltransferase EHMT: EHMT1 (100538392); [histone H3]-lysine4 N-trimethyltransferase SETD1: SETD1B (100544670); [histone H3]-lysine36 N-trimethyltransferase: SETD2 (100539457); [histone H3]-lysine36 N-dimethyltransferase NSD2: NSD2 (100543303); [histone H3]-lysine4 N-dimethyltransferase / [histone H3]-lysine27 N-dimethyltransferase: NSD3 (100550821); [histone H3]-lysine4/36 N-trimethyltransferase SMYD: SMYD2 (100538978), SMYD1 (100548953), 104909329, SMYD3 (109366408); [histone H3]-lysine79 N-trimethyltransferase: DOT1L (100546682); [histone H4]-lysine20 N-methyltransferase SETD8: KMT5A (100540244); [histone H3]-lysine27 N-trimethyltransferase EZH2: EZH2 (100540374); [histone H3]-lysine4 N-methyltransferase: SETD7 (100541967); [histone H3]-lysine9 N-trimethyltransferase PRDM2: 100541270, PRDM2 (104914188); [histone H3]-lysine36 N-dimethyltransferase SETMAR: 100542442; [histone H3]-lysine36 N-dimethyltransferase NSD1: NSD1 (100538695); [histone H3]-lysine27 N-trimethyltransferase EZH1: EZH1 (100547448); [histone H3]-lysine9 N-trimethyltransferase SETDB2: SETDB2 (100550682); calmodulin-lysine N-methyltransferase: CAMKMT (100547619); [histone H4]-lysine20 N-methyltransferase PRDM6: PRDM6 (104915375); [histone H3]-lysine9 N-methyltransferase: PRDM16 (100549442).
* Protein N6-methyl-L-lysine => Protein N6,N6-dimethyl-L-lysine. S-Adenosyl-L-methionine + Protein N6-methyl-L-lysine <=> S-Adenosyl-L-homocysteine + Protein N6,N6-dimethyl-L-lysine (R04866, EC 2.1.1.354, 2.1.1.355, 2.1.1.356, 2.1.1.357, 2.1.1.359, 2.1.1.360, 2.1.1.362, 2.1.1.370, 2.1.1.371, 2.1.1.60). Catalysed by [histone H3]-lysine4 N-trimethyltransferase ASH1L: ASH1L; [histone H3]-lysine4 N-trimethyltransferase MLL1: KMT2A; [histone H3]-lysine4 N-trimethyltransferase MLL2: KMT2D; [histone H3]-lysine4 N-trimethyltransferase MLL3: KMT2C; [histone H3]-lysine4 N-trimethyltransferase MLL5: KMT2E; [histone H3]-lysine9 N-trimethyltransferase SUV39H: SUV39H2, SUV39H1, 104916314; [histone H3]-lysine9 N-trimethyltransferase EHMT: EHMT1; [histone H3]-lysine4 N-trimethyltransferase SETD1: SETD1B; [histone H3]-lysine36 N-trimethyltransferase: SETD2; [histone H3]-lysine36 N-dimethyltransferase NSD2: NSD2; [histone H3]-lysine4 N-dimethyltransferase / [histone H3]-lysine27 N-dimethyltransferase: NSD3; [histone H3]-lysine4/36 N-trimethyltransferase SMYD: SMYD2, SMYD1, 104909329, SMYD3; [histone H3]-lysine79 N-trimethyltransferase: DOT1L; [histone H4]-N-methyl-L-lysine20 N-methyltransferase: KMT5B (100547012), 116217397; [histone H3]-lysine27 N-trimethyltransferase EZH2: EZH2; [histone H3]-lysine9 N-trimethyltransferase PRDM2: 100541270, PRDM2; [histone H3]-lysine36 N-dimethyltransferase SETMAR: 100542442; [histone H3]-lysine36 N-dimethyltransferase NSD1: NSD1; [histone H3]-lysine27 N-trimethyltransferase EZH1: EZH1; [histone H3]-lysine9 N-trimethyltransferase SETDB2: SETDB2; calmodulin-lysine N-methyltransferase: CAMKMT.
* Protein N6,N6-dimethyl-L-lysine => Protein N6,N6,N6-trimethyl-L-lysine. S-Adenosyl-L-methionine + Protein N6,N6-dimethyl-L-lysine <=> S-Adenosyl-L-homocysteine + Protein N6,N6,N6-trimethyl-L-lysine (R04867, EC 2.1.1.354, 2.1.1.355, 2.1.1.356, 2.1.1.359, 2.1.1.360, 2.1.1.366, 2.1.1.60). Catalysed by [histone H3]-lysine4 N-trimethyltransferase ASH1L: ASH1L; [histone H3]-lysine4 N-trimethyltransferase MLL1: KMT2A; [histone H3]-lysine4 N-trimethyltransferase MLL2: KMT2D; [histone H3]-lysine4 N-trimethyltransferase MLL3: KMT2C; [histone H3]-lysine4 N-trimethyltransferase MLL5: KMT2E; [histone H3]-lysine9 N-trimethyltransferase SUV39H: SUV39H2, SUV39H1, 104916314; [histone H3]-lysine9 N-trimethyltransferase EHMT: EHMT1; [histone H3]-N6,N6-dimethyl-lysine9 N-methyltransferase: SETDB1 (100542346); [histone H3]-lysine4 N-trimethyltransferase SETD1: SETD1B; [histone H3]-lysine36 N-trimethyltransferase: SETD2; [histone H3]-lysine36 N-dimethyltransferase NSD2: NSD2; [histone H3]-lysine4 N-dimethyltransferase / [histone H3]-lysine27 N-dimethyltransferase: NSD3; [histone H3]-lysine4/36 N-trimethyltransferase SMYD: SMYD2, SMYD1, 104909329, SMYD3; [histone H3]-lysine79 N-trimethyltransferase: DOT1L; [histone H3]-lysine27 N-trimethyltransferase EZH2: EZH2; [histone H3]-lysine9 N-trimethyltransferase PRDM2: 100541270, PRDM2; [histone H3]-lysine36 N-dimethyltransferase NSD1: NSD1; [histone H3]-lysine27 N-trimethyltransferase EZH1: EZH1; [histone H3]-lysine9 N-trimethyltransferase SETDB2: SETDB2; calmodulin-lysine N-methyltransferase: CAMKMT.
* N6,N6,N6-Trimethyl-L-lysine => (3S)-3-Hydroxy-N6,N6,N6-trimethyl-L-lysine. N6,N6,N6-Trimethyl-L-lysine + 2-Oxoglutarate + Oxygen <=> (3S)-3-Hydroxy-N6,N6,N6-trimethyl-L-lysine + Succinate + CO2 (R03451, EC 1.14.11.8). Catalysed by trimethyllysine dioxygenase: TMLHE (100544092).
* 4-Trimethylammoniobutanal => 4-Trimethylammoniobutanoate. 4-Trimethylammoniobutanal + NAD+ + H2O <=> 4-Trimethylammoniobutanoate + NADH + H+ (R03283, EC 1.2.1.3, 1.2.1.47). Catalysed by aldehyde dehydrogenase (NAD+): ALDH3A2 (100547956), ALDH2 (100548356); aldehyde dehydrogenase family 9 member A1: ALDH9A1 (100546048); aldehyde dehydrogenase family 7 member A1: ALDH7A1.
* 4-Trimethylammoniobutanoate => Carnitine. 4-Trimethylammoniobutanoate + 2-Oxoglutarate + Oxygen <=> Carnitine + Succinate + CO2 (R02397, EC 1.14.11.1). Catalysed by gamma-butyrobetaine dioxygenase: BBOX1 (100548089).

Name of this pathway: Lysine degradation - Meleagris gallopavo (turkey)
KEGG pathway mgp00310
Class: Metabolism > Amino acid metabolism

Modules complete in this genome:
* Lysine degradation, lysine => saccharopine => acetoacetyl-CoA (M00032)
